# Protein biosynthesis > aminoacyl-tRNA synthetase activities > alanine-tRNA ligase

Organism: Vanilla planifolia
Source: MapMan bin assignment (PLAZA 5.0)

Genes assigned to this bin (1):
- HPP92_007958

Identifier: 17.2.1
Parent bin: Protein biosynthesis > aminoacyl-tRNA synthetase activities
